One subsystem of EMBL GEMs Mycobacterium genavense ATCC 51234, a genome-scale metabolic model of Mycobacterium genavense ATCC 51234: 6 reactions and 7 genes.
The model file names no subsystems; reactions are grouped by the subsystem or pathway that their identifiers have in BiGG, VMH, KEGG or MetaCyc, so a group may be only a fragment of its pathway.

1. Alanine racemase, EC 5.1.1.1
   L-Alanine ⇌ D-Alanine  (cytosol)
   Genes: WP_036468331.1

2. L-alanine transaminase, EC 2.6.1.2
   2-Oxoglutarate + L-Alanine ⇌ L-Glutamate + Pyruvate  (cytosol)
   Genes: WP_025735299.1

3. Aspartate transaminase, EC 2.6.1.1
   2-Oxoglutarate + L-Aspartate ⇌ L-Glutamate + Oxaloacetate  (cytosol)
   Genes: WP_025735299.1 or WP_025736566.1 or WP_051465246.1

4. L-asparaginase, EC 3.5.1.38
   L-Asparagine + H2O → L-Aspartate + Ammonium  (cytosol)
   Genes: WP_025737675.1

5. Asparagine synthase (glutamine-hydrolysing), EC 6.3.5.4
   L-Aspartate + ATP + L-Glutamine + H2O → AMP + L-Asparagine + L-Glutamate + H+ + Diphosphate  (cytosol)
   Genes: WP_025735113.1

6. L-aspartate oxidase, EC 1.4.3.2
   L-Aspartate + H2O + O2 → Hydrogen peroxide + Ammonium + Oxaloacetate  (cytosol)
   Genes: WP_025737640.1

Genes: WP_036468331.1, WP_025735299.1, WP_025737675.1, WP_025735113.1, WP_025737640.1, WP_025736566.1, WP_051465246.1

Subsystem: Alanine and Aspartate Metabolism